A KEGG organism pathway
Organism: Trichinella spiralis (Eukaryotes > Animals > other Ecdysozoa > Nematodes)
Derived from the reference map by orthology, which does not show that the pathway is active here.

Interactions and regulation (reference wiring, genes placed by orthology):
  Key: -> activation, -| inhibition, => induced expression, =| repressed expression, --- binding, -+- dissociation, ..> indirect effect, -/- lost interaction, ... state change.
  Tsp_02881 [SLC8A]/Tsp_07038 [SLC8A] is linked to Sodium cation and Calcium cation (relation type not given)
  Calcium cation is linked to Tsp_13132 [PLCD]/Tsp_07594 [PLCD] and Tsp_12846 [MCU] (relation type not given)
  Tsp_13132 [PLCD]/Tsp_07594 [PLCD] is linked to Tsp_10834 [ITPR1] via D-myo-Inositol 1,4,5-trisphosphate
  Tsp_10834 [ITPR1] is linked to Calcium cation (relation type not given)
  Tsp_06115 [CHRM3]/Tsp_00919 [CHRM3] -> Tsp_05311 [GNAS]
  Tsp_05311 [GNAS] -> Tsp_06467 [ADCY9]/Tsp_06476 [ADCY9]
  Tsp_06467 [ADCY9]/Tsp_06476 [ADCY9] is linked to Tsp_03463 [PKA]/Tsp_00969 [PKA]/Tsp_00967 [PKA] via 3',5'-Cyclic AMP
  Tsp_03121 [ATP2B]/Tsp_05871 [ATP2B] is linked to Calcium cation (relation type not given)
  Tsp_09128 [STIM1] -> Tsp_01599 [ORAI1]
  Tsp_01599 [ORAI1] is linked to Calcium cation (relation type not given)
  The complex of Tsp_12419 [VDAC2] + Tsp_01983 [SLC25A4S] is linked to Calcium cation (relation type not given)
  Tsp_07724 [CACNA1D]/Tsp_06861 [CACNA1D] is linked to Calcium cation (relation type not given)
  Tsp_07724 [CACNA1D]/Tsp_06861 [CACNA1D] -> Tsp_02477 [RYR2]
  Tsp_02477 [RYR2] is linked to Calcium cation (relation type not given)
  Tsp_00168 [ATP2A] is linked to Calcium cation (relation type not given)
  Tsp_00128 [PHKG] --- Tsp_08698 [CALM] group (Tsp_08698 [CALM], Tsp_03126 [CALM], Tsp_10406 [CALM], Tsp_11726 [CALM], Tsp_05989 [CALM], Tsp_08523 [CALM], Tsp_03217 [CALM])
  Tsp_08698 [CALM] group is linked to Calcium cation (relation type not given)
  Tsp_08698 [CALM] group -> Tsp_04426 [PDE1]
  Tsp_08323 [PPP3C]/Tsp_02876 [PPP3R] --- Tsp_08698 [CALM] group
  Tsp_02594 [CAMK2] --- Tsp_08698 [CALM] group
  Tsp_09844 [FGF]/Tsp_11318 [FGF] -> Tsp_00617 [FGFR1]/Tsp_00087 [FLT1]
  Tsp_00617 [FGFR1]/Tsp_00087 [FLT1] -> Tsp_10563 [PLCG1]
  Tsp_10563 [PLCG1] is linked to Tsp_10834 [ITPR1] via D-myo-Inositol 1,4,5-trisphosphate
  Tsp_06115 [CHRM3] group (Tsp_06115 [CHRM3], Tsp_00919 [CHRM3], Tsp_02403 [HTR2], Tsp_00062 [CCKAR], Tsp_07729 [CCKAR], Tsp_07687 [TACR3], Tsp_10896 [AVPR1B], Tsp_04404 [LHCGR], Tsp_09695 [TRHR]) -> Tsp_08128 [GNAQ]
  Tsp_08128 [GNAQ] -> Tsp_02544 [PLCB]/Tsp_02482 [PLCB]
  Tsp_02544 [PLCB]/Tsp_02482 [PLCB] is linked to Tsp_10834 [ITPR1] via D-myo-Inositol 1,4,5-trisphosphate
  Tsp_05005 [PLCE] is linked to Tsp_10834 [ITPR1] via D-myo-Inositol 1,4,5-trisphosphate
  Tsp_05005 [PLCE] is linked to 3',5'-Cyclic AMP (relation type not given)
  Tsp_02205 [CASQ1] --- the complex of Tsp_03380 [ASPH] + Tsp_02477 [RYR2]
  Tsp_01461 [SPHK] is linked to Sphingosine 1-phosphate (relation type not given)
  1-Phosphatidyl-1D-myo-inositol 3,5-bisphosphate is linked to Tsp_10515 [MCOLN3] (relation type not given)
  Tsp_10515 [MCOLN3] is linked to Calcium cation (relation type not given)
  Tsp_11747 [ITPK] is linked to Calcium cation (relation type not given)

Genes:
  Tsp_02881: putative sodium/calcium exchanger 1 [K05849]
  Tsp_07038: sodium/calcium exchanger 1 [K05849]
  Tsp_03121: plasma membrane calcium-transporting ATPase 3 [K05850; EC 7.2.2.10]
  Tsp_05871: putative calcium-translocating P-type ATPase, PMCA-type [K05850; EC 7.2.2.10]
  Tsp_06115: muscarinic acetylcholine receptor gar-3 [K04131]
  Tsp_00919: putative muscarinic acetylcholine receptor gar-2 [K04131]
  Tsp_05311: guanine nucleotide-binding protein G(s) subunit alpha [K04632]
  Tsp_06467: putative adenylate and Guanylate cyclase catalytic domain protein [K08049; EC 4.6.1.1]
  Tsp_06476: putative adenylate and Guanylate cyclase catalytic domain protein [K08049; EC 4.6.1.1]
  Tsp_03463: cAMP-dependent protein kinase catalytic subunit beta [K04345; EC 2.7.11.11]
  Tsp_00969: cAMP-dependent protein kinase catalytic subunit [K04345; EC 2.7.11.11]
  Tsp_00967: protein kinase A catalytic subunit [K04345; EC 2.7.11.11]
  Tsp_00168: calcium-transporting ATPase 2 protein [K05853; EC 7.2.2.10]
  Tsp_09128: stromal interaction molecule-like protein [K16059]
  Tsp_01599: protein orai-2 [K16056]
  Tsp_07724: transporter, cation channel family [K04851]
  Tsp_06861: voltage gated calcium channel IQ domain protein [K04851]
  Tsp_02477: putative RIH domain protein [K04962]
  Tsp_02205: putative calsequestrin-1 [K23468]
  Tsp_03380: putative tetratricopeptide repeat-containing domain protein [K00476; EC 1.14.11.16]
  Tsp_02403: 5-hydroxytryptamine receptor 2C [K04157]
  Tsp_04404: follicle-stimulating hormone receptor [K04248]
  Tsp_10896: 7 transmembrane receptor (rhodopsin family) [K04227]
  Tsp_07687: neuromedin-K receptor [K04224]
  Tsp_09695: thyrotropin-releasing hormone receptor [K04282]
  Tsp_00062: cholecystokinin receptor [K04194]
  Tsp_07729: 7 transmembrane receptor [K04194]
  Tsp_08128: guanine nucleotide-binding protein G(q) subunit alpha [K04634]
  Tsp_09844: fibroblast growth factor 18 [K04358]
  Tsp_11318: fibroblast growth factor 20 [K04358]
  Tsp_00617: putative fibroblast growth factor receptor 2 [K04362; EC 2.7.10.1]
  Tsp_00087: putative kinase domain protein [K05096; EC 2.7.10.1]
  Tsp_13132: 1-phosphatidylinositol-4,5-bisphosphate phosphodiesterase beta-4 [K05857; EC 3.1.4.11]
  Tsp_07594: 1-phosphatidylinositol-4,5-bisphosphate phosphodiesterase delta-4 [K05857; EC 3.1.4.11]
  Tsp_02544: putative phosphatidylinositol-specific phospholipase C, X domain protein [K05858; EC 3.1.4.11]
  Tsp_02482: 1-phosphatidylinositol-4,5-bisphosphate phosphodiesterase classes Iand II [K05858; EC 3.1.4.11]
  Tsp_10563: 1-phosphatidylinositol-4,5-bisphosphate phosphodiesterase gamma-1 [K01116; EC 3.1.4.11]
  Tsp_05005: putative 1-phosphatidylinositol-4,5-bisphosphate phosphodiesterase epsilon-1 [K05860; EC 3.1.4.11]
  Tsp_10834: putative RIH domain protein [K04958]
  Tsp_10515: mucolipin-1 [K04994]
  Tsp_01461: putative diacylglycerol kinase catalytic domain protein [K04718; EC 2.7.1.91]
  Tsp_12846: coiled-coil domain-containing protein 109A [K20858]
  Tsp_12419: eukaryotic porin superfamily [K15040]
  Tsp_01983: ADP/ATP translocase 1 [K05863]
  Tsp_08698: calmodulin [K02183]
  Tsp_03126: calmodulin [K02183]
  Tsp_10406: calmodulin [K02183]
  Tsp_11726: EF hand domain containing protein [K02183]
  Tsp_05989: calmodulin [K02183]
  Tsp_08523: EF hand domain containing protein [K02183]
  Tsp_03217: calmodulin-1 [K02183]
  Tsp_00128: phosphorylase B kinase gamma catalytic chain, skeletal muscle isoform [K00871; EC 2.7.11.19]
  Tsp_02594: calcium/calmodulin-dependent protein kinase type II alpha chain (CaM-kinase II alpha chain) [K04515; EC 2.7.11.17]
  Tsp_08323: serine/threonine-protein phosphatase 2B catalytic subunit 2 [K04348; EC 3.1.3.16]
  Tsp_02876: calcineurin B subunit [K06268]
  Tsp_04426: calcium/calmodulin-dependent 3',5'-cyclic nucleotide phosphodiesterase1C [K13755; EC 3.1.4.17]
  Tsp_11747: inositol-trisphosphate 3-kinase B [K00911; EC 2.7.1.127]

Compounds on the reference map, across all species:
ATP; NADH; Calcium cation; Diacylglycerol; 3',5'-Cyclic AMP; D-myo-Inositol 1,4,5-trisphosphate; Sodium cation; Sphingosine 1-phosphate; 1-Phosphatidyl-1D-myo-inositol 3,5-bisphosphate; Cyclic ADP-ribose; Nicotinic acid adenine dinucleotide phosphate

Name of this pathway: Calcium signaling pathway - Trichinella spiralis
KEGG pathway tsp04020
Class: Environmental Information Processing > Signal transduction

Ca2+ that enters the cell from the outside is a principal source of signal Ca2+. Entry of Ca2+ is driven by the presence of a large electrochemical gradient across the plasma membrane. Cells use this external source of signal Ca2+ by activating various entry channels with widely different properties. The voltage-operated channels (VOCs) are found in excitable cells and generate the rapid Ca2+ fluxes that control fast cellular processes. There are many other Ca2+-entry channels, such as the receptor-operated channels (ROCs), for example the NMDA (N-methyl-D-aspartate) receptors (NMDARs) that respond to glutamate. There also are second-messenger-operated channels (SMOCs) and store-operated channels (SOCs). The other principal source of Ca2+ for signalling is the internal stores that are located primarily in the endoplasmic/sarcoplasmic reticulum (ER/SR), in which inositol-1,4,5-trisphosphate receptors (IP3Rs) or ryanodine receptors (RYRs) regulate the release of Ca2+. The principal activator of these channels is Ca2+ itself and this process of Ca2+-induced Ca2+ release is central to the mechanism of Ca2+ signalling. Various second messengers or modulators also control the release of Ca2+. IP3, which is generated by pathways using different isoforms of phospholipase C (PLCbeta, delta, epsilon, gamma and zeta), regulates the IP3Rs. Cyclic ADP-ribose (cADPR) releases Ca2+ via RYRs. Nicotinic acid adenine dinucleotide phosphate (NAADP) may activate a distinct Ca2+ release mechanism on separate acidic Ca2+ stores. Ca2+ release via the NAADP-sensitive mechanism may also feedback onto either RYRs or IP3Rs. cADPR and NAADP are generated by CD38. This enzyme might be sensitive to the cellular metabolism, as ATP and NADH inhibit it. The influx of Ca2+ from the environment or release from internal stores causes a very rapid and dramatic increase in cytoplasmic calcium concentration, which has been widely exploited for signal transduction. Some proteins, such as troponin C (TnC) involved in muscle contraction, directly bind to and sense Ca2+. However, in other cases Ca2+ is sensed through intermediate calcium sensors such as calmodulin (CALM).

Related pathways:
  MAPK signaling pathway; Phosphatidylinositol signaling system
